Pathway: Fatty acid degradation - Apibacter sp. B2966
KEGG pathway apib00071
Organism: Apibacter sp. B2966 (Prokaryotes > Bacteria > Bacteroidota > Apibacter)
The steps and any description are KEGG's general ones. This genome's genes are matched to them by orthology.
Class: Metabolism > Lipid metabolism

## Reactions
* 3-Oxohexanoyl-CoA <=> Butanoyl-CoA + Acetyl-CoA. Acetyl-CoA + Butanoyl-CoA <=> CoA + 3-Oxohexanoyl-CoA (R01177, EC 2.3.1.9). Catalysed by acetyl-CoA C-acetyltransferase: G8C43_04975.
* Acetoacetyl-CoA <=> Acetyl-CoA. 2 Acetyl-CoA <=> CoA + Acetoacetyl-CoA (R00238, EC 2.3.1.9). Catalysed by acetyl-CoA C-acetyltransferase: G8C43_04975.
* Hexadecanoic acid <=> Palmitoyl-CoA. ATP + Hexadecanoic acid + CoA <=> AMP + Palmitoyl-CoA + Diphosphate (R01280, EC 6.2.1.3). Catalysed by long-chain-fatty-acid---CoA ligase: G8C43_02070, G8C43_08825.

## Modules complete in this genome
* beta-Oxidation, acyl-CoA synthesis (M00086)
